Methylglyoxal degradation in Circinella minor

Class: Secondary metabolite metabolism. Proteins placed by automatic annotation (unreviewed entries).

Sub-pathway: (R)-lactate from methylglyoxal
Step 1 of 2: lactoylglutathione lyase (EC 4.4.1.5). Genes: INT45_002975 (A0A8H7VIT9)
  (R)-S-lactoylglutathione = methylglyoxal + glutathione [RHEA:19069]
Step 2 of 2: hydroxyacylglutathione hydrolase (EC 3.1.2.6). Genes: INT45_011416 (A0A8H7SCY0), INT45_013370 (A0A8H7VKP2), INT45_002693 (A0A8H7VKS6)
  an S-(2-hydroxyacyl)glutathione + H2O = a 2-hydroxy carboxylate + glutathione + H(+) [RHEA:21864]
